A KEGG organism pathway
Organism: Burkholderia seminalis (Prokaryotes > Bacteria > Betaproteobacteria > Burkholderia)
Derived from the reference map by orthology, which does not show that the pathway is active here.

Reaction sequence 1:
1. D-Fructose 6-phosphate <=> D-Mannose 6-phosphate. D-Mannose 6-phosphate <=> D-Fructose 6-phosphate (R00772, EC 5.3.1.8). Catalysed by mannose-1-phosphate guanylyltransferase / mannose-6-phosphate isomerase: cpsB (WJ12_24250), WJ12_26495, cpsB (WJ12_18330), WJ12_04015.
2. D-Mannose 6-phosphate <=> D-Mannose 1-phosphate (R01818, EC 5.4.2.8). Catalysed by phosphomannomutase / phosphoglucomutase: WJ12_04085.
3. D-Mannose 1-phosphate => GDP-mannose. GTP + D-Mannose 1-phosphate <=> Diphosphate + GDP-mannose (R00885, EC 2.7.7.13). Catalysed by mannose-1-phosphate guanylyltransferase / mannose-6-phosphate isomerase: cpsB, WJ12_26495, WJ12_04015.

Reaction sequence 2:
1. GDP-mannose => GDP-4-dehydro-6-deoxy-D-mannose. GDP-mannose <=> GDP-4-dehydro-6-deoxy-D-mannose + H2O (R00888, EC 4.2.1.47). Catalysed by GDPmannose 4,6-dehydratase: WJ12_25280, WJ12_04020.
2. GDP-4-dehydro-6-deoxy-D-mannose => GDP-6-deoxy-D-talose. GDP-6-deoxy-D-talose + NAD+ <=> GDP-4-dehydro-6-deoxy-D-mannose + NADH + H+ (R03396, EC 1.1.1.135). Catalysed by GDP-6-deoxy-D-talose 4-dehydrogenase: WJ12_25275, WJ12_04025. Alternatively: GDP-6-deoxy-D-talose + NADP+ <=> GDP-4-dehydro-6-deoxy-D-mannose + NADPH + H+ (R03398, EC 1.1.1.135). Catalysed by GDP-6-deoxy-D-talose 4-dehydrogenase: WJ12_25275, WJ12_04025.

Further reactions:
- D-Fructose => D-Fructose 6-phosphate. ATP + D-Fructose <=> ADP + D-Fructose 6-phosphate (R00760, EC 2.7.1.4). Catalysed by fructokinase: WJ12_14920, WJ12_13015, WJ12_07595.
- D-Fructose 6-phosphate => D-Fructose 1,6-bisphosphate. ATP + D-Fructose 6-phosphate <=> ADP + D-Fructose 1,6-bisphosphate (R00756, EC 2.7.1.11). Catalysed by 6-phosphofructokinase 2: WJ12_16280.
- D-Fructose 1,6-bisphosphate => D-Fructose 6-phosphate. D-Fructose 1,6-bisphosphate + H2O <=> D-Fructose 6-phosphate + Orthophosphate (R00762, EC 3.1.3.11). Catalysed by fructose-1,6-bisphosphatase I: WJ12_04685.
- D-Fructose 1,6-bisphosphate <=> D-Glyceraldehyde 3-phosphate. D-Fructose 1,6-bisphosphate <=> Glycerone phosphate + D-Glyceraldehyde 3-phosphate (R01068, EC 4.1.2.13). Catalysed by fructose-bisphosphate aldolase, class II: WJ12_13165.
- D-Glyceraldehyde 3-phosphate <=> Glycerone phosphate (R01015, EC 5.3.1.1). Catalysed by triosephosphate isomerase (TIM): WJ12_11405.
- D-Fructose 1-phosphate <=> Glycerone phosphate + D-Glyceraldehyde (R02568, EC 4.1.2.13). Catalysed by fructose-bisphosphate aldolase, class II: WJ12_13165.
- D-Glyceraldehyde => D-Glyceraldehyde 3-phosphate. ATP + D-Glyceraldehyde <=> ADP + D-Glyceraldehyde 3-phosphate (R01059, EC 2.7.1.28). Catalysed by triose/dihydroxyacetone kinase / FAD-AMP lyase (cyclizing): WJ12_19000.
- D-Mannose => D-Mannose 6-phosphate. Protein N(pi)-phospho-L-histidine + D-Mannose <=> Protein histidine + D-Mannose 6-phosphate (R02630, EC 2.7.1.191). Catalysed by mannose PTS system EIIA component: WJ12_14380.
- (Alginate)n <=> Oligouronide with 4-deoxy-alpha-L-erythro-hex-4-enopyranuronosyl group (R03706, EC 4.2.2.3). Catalysed by poly(beta-D-mannuronate) lyase: WJ12_19980.
- Fructan => D-Fructose. Fructan(n+1) + H2O <=> D-Fructose + Fructan(n) (R00879, EC 3.2.1.80). Catalysed by fructan beta-fructosidase: WJ12_26845.
- L-Rhamnofuranose => L-Rhamnono-1,4-lactone. L-Rhamnofuranose + NAD+ <=> L-Rhamnono-1,4-lactone + NADH + H+ (R03942, EC 1.1.1.173). Catalysed by L-rhamnose 1-dehydrogenase: WJ12_16075.
- L-Rhamnonate => 2-Dehydro-3-deoxy-L-rhamnonate. L-Rhamnonate <=> 2-Dehydro-3-deoxy-L-rhamnonate + H2O (R03774, EC 4.2.1.90). Catalysed by L-rhamnonate dehydratase: WJ12_16070.
- 2,4-Diketo-3-deoxy-L-fuconate => (S)-Lactate. 2,4-Diketo-3-deoxy-L-fuconate + H2O <=> (S)-Lactate + Pyruvate (R10691, EC 3.7.1.26). Catalysed by 2,4-didehydro-3-deoxy-L-rhamnonate hydrolase: WJ12_31315, WJ12_19390.
- alpha-D-Glucose <=> D-Fructose (R00878, EC 5.3.1.5). Catalysed by xylose isomerase: WJ12_19950.
- L-Fucose => L-Fucono-1,5-lactone. L-Fucose + NAD+ <=> L-Fucono-1,5-lactone + NADH + H+ (R08926, EC 1.1.1.122). Catalysed by D-threo-aldose 1-dehydrogenase: WJ12_19580, WJ12_20130.
- L-Fucono-1,5-lactone => L-Fuconate. L-Fucono-1,5-lactone + H2O <=> L-Fuconate (R10689, EC 3.1.1.120). Catalysed by L-fucono-1,5-lactonase: WJ12_31285, WJ12_20135.
- L-Fuconate => 2-Dehydro-3-deoxy-L-fuconate. L-Fuconate <=> 2-Dehydro-3-deoxy-L-fuconate + H2O (R03688, EC 4.2.1.68). Catalysed by L-fuconate dehydratase: WJ12_31310.
- 2-Dehydro-3-deoxy-L-fuconate => 2,4-Diketo-3-deoxy-L-fuconate. 2-Dehydro-3-deoxy-L-fuconate + NAD+ <=> 2,4-Diketo-3-deoxy-L-fuconate + NADH + H+ (R10690, EC 1.1.1.434). Catalysed by 2-dehydro-3-deoxy-L-fuconate 4-dehydrogenase: WJ12_31320.
- beta-L-Fucopyranose => L-Fucono-1,5-lactone. beta-L-Fucopyranose + NADP+ <=> L-Fucono-1,5-lactone + NADPH + H+ (R13105, EC 1.1.1.435). Catalysed by L-fucose dehydrogenase: WJ12_31305.
- L-Rhamnose => L-Rhamnono-1,4-lactone. L-Rhamnose + NADP+ <=> L-Rhamnono-1,4-lactone + NADPH + H+ (R10788, EC 1.1.1.377, 1.1.1.378). Catalysed by L-rhamnose 1-dehydrogenase: WJ12_16075.
- L-Rhamnose => L-Rhamnono-1,4-lactone. L-Rhamnose + NAD+ <=> L-Rhamnono-1,4-lactone + NADH + H+ (R10995, EC 1.1.1.378). Catalysed by L-rhamnose 1-dehydrogenase: WJ12_16075.
- Mannitol <=> D-Fructose. Mannitol + NAD+ <=> D-Fructose + NADH + H+ (R00868, EC 1.1.1.11, 1.1.1.67). Catalysed by D-arabinitol 4-dehydrogenase: WJ12_12960; mannitol 2-dehydrogenase: WJ12_27590.

This pathway is Fructose and mannose metabolism - Burkholderia seminalis.
KEGG pathway bsem00051
Class: Metabolism > Carbohydrate metabolism

Modules complete in this genome:
- GDP-Man biosynthesis, Fru-6P => GDP-Man (M01000)
- GDP-6-deoxy-Tal biosynthesis, GDP-Man => GDP-6-deoxy-Tal (M01019)
